Organism: Vibrio sinensis. Proteins placed by automatic annotation (unreviewed entries).

Sub-pathway: phosphatidylglycerol from CDP-diacylglycerol
Step 2 of 2: phosphatidylglycerophosphatase (EC 3.1.3.27). Genes: DZ860_10215 (A0A3A6QKQ3)
  a 1,2-diacyl-sn-glycero-3-phospho-(1'-sn-glycero-3'-phosphate) + H2O = a 1,2-diacyl-sn-glycero-3-phospho-(1'-sn-glycerol) + phosphate [RHEA:33751]

Pathway: phosphatidylglycerol biosynthesis (phospholipid metabolism) in Vibrio sinensis.
